AGORA2 Klebsiella pneumoniae CHS222: Exchange/demand reaction
Organism: Klebsiella pneumoniae CHS222
214 reactions and 105 genes.
Reactions are grouped by the subsystem they have in other AGORA2 strains.

reaction | equation | compartment | EC | gene rule | PMID
DM_atp_c_: Demand for ATP, Cytosolic | ATP + H2O -> ADP + H+ + phosphate | cytoplasm | - | - | -
dreplication: DNA replication | -> DNA replication | cytoplasm | - | Klebsiella_pneumoniae_CHS222__.RAST.CDS.2695 and Klebsiella_pneumoniae_CHS222__.RAST.CDS.4892 and unknown genes and Klebsiella_pneumoniae_CHS222__.RAST.CDS.1996 and Klebsiella_pneumoniae_CHS222__.RAST.CDS.2003 and unknown genes and Klebsiella_pneumoniae_CHS222__.RAST.CDS.2816 and Klebsiella_pneumoniae_CHS222__.RAST.CDS.3924 and (Klebsiella_pneumoniae_CHS222__.RAST.CDS.5511 or Klebsiella_pneumoniae_CHS222__.RAST.CDS.3017) and Klebsiella_pneumoniae_CHS222__.RAST.CDS.2891 and unknown gene and Klebsiella_pneumoniae_CHS222__.RAST.CDS.2036 and Klebsiella_pneumoniae_CHS222__.RAST.CDS.1180 and Klebsiella_pneumoniae_CHS222__.RAST.CDS.4239 and Klebsiella_pneumoniae_CHS222__.RAST.CDS.2698 and unknown gene and Klebsiella_pneumoniae_CHS222__.RAST.CDS.4701 and Klebsiella_pneumoniae_CHS222__.RAST.CDS.1061 and Klebsiella_pneumoniae_CHS222__.RAST.CDS.2697 and Klebsiella_pneumoniae_CHS222__.RAST.CDS.3656 and unknown gene | -
pbiosynthesis: Protein biosynthesis | -> Protein biosynthesis | cytoplasm | - | Klebsiella_pneumoniae_CHS222__.RAST.CDS.2282 and Klebsiella_pneumoniae_CHS222__.RAST.CDS.2563 and Klebsiella_pneumoniae_CHS222__.RAST.CDS.1406 and Klebsiella_pneumoniae_CHS222__.RAST.CDS.3641 and Klebsiella_pneumoniae_CHS222__.RAST.CDS.2296 and Klebsiella_pneumoniae_CHS222__.RAST.CDS.439 and unknown gene and Klebsiella_pneumoniae_CHS222__.RAST.CDS.2564 and Klebsiella_pneumoniae_CHS222__.RAST.CDS.2284 and Klebsiella_pneumoniae_CHS222__.RAST.CDS.2270 and Klebsiella_pneumoniae_CHS222__.RAST.CDS.2280 and unknown gene and Klebsiella_pneumoniae_CHS222__.RAST.CDS.2285 and Klebsiella_pneumoniae_CHS222__.RAST.CDS.2507 and Klebsiella_pneumoniae_CHS222__.RAST.CDS.231 and Klebsiella_pneumoniae_CHS222__.RAST.CDS.2140 and Klebsiella_pneumoniae_CHS222__.RAST.CDS.2264 and Klebsiella_pneumoniae_CHS222__.RAST.CDS.2932 and Klebsiella_pneumoniae_CHS222__.RAST.CDS.2287 and Klebsiella_pneumoniae_CHS222__.RAST.CDS.4539 and Klebsiella_pneumoniae_CHS222__.RAST.CDS.1325 and unknown gene and Klebsiella_pneumoniae_CHS222__.RAST.CDS.2277 and Klebsiella_pneumoniae_CHS222__.RAST.CDS.2303 and Klebsiella_pneumoniae_CHS222__.RAST.CDS.2162 and Klebsiella_pneumoniae_CHS222__.RAST.CDS.2699 and Klebsiella_pneumoniae_CHS222__.RAST.CDS.438 and Klebsiella_pneumoniae_CHS222__.RAST.CDS.2293 and Klebsiella_pneumoniae_CHS222__.RAST.CDS.3463 and Klebsiella_pneumoniae_CHS222__.RAST.CDS.2295 and Klebsiella_pneumoniae_CHS222__.RAST.CDS.2288 and Klebsiella_pneumoniae_CHS222__.RAST.CDS.2279 and Klebsiella_pneumoniae_CHS222__.RAST.CDS.2278 and Klebsiella_pneumoniae_CHS222__.RAST.CDS.2934 and Klebsiella_pneumoniae_CHS222__.RAST.CDS.674 and Klebsiella_pneumoniae_CHS222__.RAST.CDS.2274 and Klebsiella_pneumoniae_CHS222__.RAST.CDS.3461 and Klebsiella_pneumoniae_CHS222__.RAST.CDS.3907 and (Klebsiella_pneumoniae_CHS222__.RAST.CDS.736 or Klebsiella_pneumoniae_CHS222__.RAST.CDS.443) and Klebsiella_pneumoniae_CHS222__.RAST.CDS.2292 and Klebsiella_pneumoniae_CHS222__.RAST.CDS.666 and Klebsiella_pneumoniae_CHS222__.RAST.CDS.4691 and (Klebsiella_pneumoniae_CHS222__.RAST.CDS.3906 or Klebsiella_pneumoniae_CHS222__.RAST.CDS.2817) and Klebsiella_pneumoniae_CHS222__.RAST.CDS.2508 and Klebsiella_pneumoniae_CHS222__.RAST.CDS.2283 and Klebsiella_pneumoniae_CHS222__.RAST.CDS.4572 and Klebsiella_pneumoniae_CHS222__.RAST.CDS.2273 and Klebsiella_pneumoniae_CHS222__.RAST.CDS.2933 and Klebsiella_pneumoniae_CHS222__.RAST.CDS.440 and Klebsiella_pneumoniae_CHS222__.RAST.CDS.3181 and Klebsiella_pneumoniae_CHS222__.RAST.CDS.2161 and Klebsiella_pneumoniae_CHS222__.RAST.CDS.978 and (Klebsiella_pneumoniae_CHS222__.RAST.CDS.3331 or Klebsiella_pneumoniae_CHS222__.RAST.CDS.2332) and Klebsiella_pneumoniae_CHS222__.RAST.CDS.2035 and (Klebsiella_pneumoniae_CHS222__.RAST.CDS.1817 or Klebsiella_pneumoniae_CHS222__.RAST.CDS.4046) and Klebsiella_pneumoniae_CHS222__.RAST.CDS.2276 and Klebsiella_pneumoniae_CHS222__.RAST.CDS.2294 and Klebsiella_pneumoniae_CHS222__.RAST.CDS.2195 and Klebsiella_pneumoniae_CHS222__.RAST.CDS.2281 and Klebsiella_pneumoniae_CHS222__.RAST.CDS.2196 and Klebsiella_pneumoniae_CHS222__.RAST.CDS.2290 and Klebsiella_pneumoniae_CHS222__.RAST.CDS.3180 and Klebsiella_pneumoniae_CHS222__.RAST.CDS.2302 and Klebsiella_pneumoniae_CHS222__.RAST.CDS.3178 and Klebsiella_pneumoniae_CHS222__.RAST.CDS.3660 and Klebsiella_pneumoniae_CHS222__.RAST.CDS.2289 and (Klebsiella_pneumoniae_CHS222__.RAST.CDS.3955 or Klebsiella_pneumoniae_CHS222__.RAST.CDS.749) and Klebsiella_pneumoniae_CHS222__.RAST.CDS.1409 and Klebsiella_pneumoniae_CHS222__.RAST.CDS.3251 and Klebsiella_pneumoniae_CHS222__.RAST.CDS.2286 and Klebsiella_pneumoniae_CHS222__.RAST.CDS.4241 and Klebsiella_pneumoniae_CHS222__.RAST.CDS.1530 and unknown gene and Klebsiella_pneumoniae_CHS222__.RAST.CDS.2272 and Klebsiella_pneumoniae_CHS222__.RAST.CDS.2291 and Klebsiella_pneumoniae_CHS222__.RAST.CDS.1176 and Klebsiella_pneumoniae_CHS222__.RAST.CDS.441 | -
rtranscription: RNA transcription | -> RNA transcription | cytoplasm | - | unknown gene and Klebsiella_pneumoniae_CHS222__.RAST.CDS.1372 and unknown gene and Klebsiella_pneumoniae_CHS222__.RAST.CDS.1140 and Klebsiella_pneumoniae_CHS222__.RAST.CDS.1407 and Klebsiella_pneumoniae_CHS222__.RAST.CDS.2936 and Klebsiella_pneumoniae_CHS222__.RAST.CDS.2037 and Klebsiella_pneumoniae_CHS222__.RAST.CDS.2144 and unknown gene and Klebsiella_pneumoniae_CHS222__.RAST.CDS.2935 and Klebsiella_pneumoniae_CHS222__.RAST.CDS.2701 and Klebsiella_pneumoniae_CHS222__.RAST.CDS.2271 and Klebsiella_pneumoniae_CHS222__.RAST.CDS.2020 | -
Boundary reactions, cytoplasm, leaves the system: 2-(Hydroxymethyl)phenol; 4-Hydroxy-benzyl alcohol; 5-deoxyribose; 5-Methylthio-D-ribose; Hydroquinone.
Boundary reactions, cytoplasm, both ways: 4,5-dihydroxy-2,3-pentanedione; Produced biomass; 5,6-Dimethylbenzimidazole.
Boundary reactions, extracellular, both ways: (S)-propane-1,2-diol; Propane-1,3-diol; 1,5-Diaminopentane; meso-2,6-Diaminoheptanedioate; (3,4-dihydroxyphenyl)acetate; 3-Hydroxyphenylacetate; 4-Aminobutanoate; (4-hydroxyphenyl)acetaldehyde; L-cysteate(1-); L-arabinitol; Acetate; Acetaldehyde; N-acetyl-D-glucosamine; (R)-Acetoin; Adenosine; Adenosylcobalamin; 2-Oxoglutarate; D-alanine; L-alanine; L-alanyl-L-aspartate; L-alanyl-L-glutamine; L-alanyl-L-glutamate; L-alanylglycine; L-alanyl-L-histidine; L-alanyl-L-leucine; L-alanyl-L-threonine; Allantoin; L-arabinose; Arbutin; L-arginine; arsenite; arsenate; L-aspartate; (R)-3-hydroxybutyrate; R R 2 3 Butanediol; butanesulfonate; benzoate; Benzamide; calcium(2+); Cob(I)alamin; Cob(II)alamin; Cadmium; cellobiose; L-cysteinylglycine; Choline; Citrate; Chloride; Carbon dioxide; Co2+; cytosine; Cu2+; Cytidine; 2-deoxyadenosine; Deoxycytidine; Deoxyguanosine; 2,3-dihydroxicinnamic acid; 3-(2,3-Dihydroxyphenyl)propanoate; Diacetyl; Deoxyinosine; 2-deoxy-D-ribose; Deoxyuridine; Ethanolamine; ethanesulfonate; Ethanol; formaldehyde; Fe2+; Fe3+; Ferrichrome; Formate; D-Fructose; L-Fucose 1-phosphate; L-fucose; Fumarate; D-Glucose 6-phosphate; D-Galactose; D-Galactarate; D-Galactonate; galactitol; D-Galacturonate; D-Glucosamine; glycolaldehyde; D-glucose; D-gluconate; D-glucarate(2-); D-glucuronate; L-glutamine; L-glutamate; Glycine; Glycyl-L-asparagine; Glycyl-L-aspartate; glycine betaine; Glycerol; Glycerol 3-phosphate; Gly-Cys; Glycyl-L-glutamine; Glycyl-L-glutamate; Glycylleucine; Glycyl-L-methionine; Glycylphenylalanine; Glycylproline; Glycyl-L-tyrosine; Guanosine; proton; Hydrogen; Water; Hexadecanoate (n-C16:0); hexanesulfonate; Hg2+; L-histidine; Hypoxanthine; L-isoleucine; myo-inositol; Inosine; Isethionic acid; potassium; Kestose (2 fru, 1 glc inulin-type fructo-oligosaccharide); Kestopentaose (4 fru, 1 glc inulin-type fructo-oligosaccharide); Kestotetraose (3 fru, 1 glc inulin-type fructo-oligosaccharide); D-lactate; L-lactate; Lactose; L-leucine; L-lysine; L-malate; Maltose; Maltohexaose; maltotriose; D-Mannose; D-Mannose 6-phosphate; mannotriose (beta-1,4); Melibiose; methanol; D-Methionine; L-methionine; L-methionyl-L-alanine; L-methionine-R-sulfoxide; L-Methionine Sulfoxide; magnesium; methylammonium; Mn2+; D-Mannitol; 3-(n-Morpholino)Propanesulfonic Acid; Menaquinone 8; methanesulfonate; Sodium; Nicotinate; Nicotinamide; Ammonium; nickel; NMN.
Boundary reactions, extracellular, both ways: Nitrite; Nitrate; O2; octadecanoate (n-C18:0); Ornithine; oxalate(2-); Lead; L-phenylalanine; Protoheme; hydrogenphosphate; (R)-Pantothenate; Diphosphate; Phenylpropanoate; L-proline; Putrescine; Ubiquinone-8; Raffinose; D-ribose; Riboflavin; L-Rhamnose; Salicin; D-glucitol; D-serine; L-serine; Siroheme; sulfate; Spermidine; L-Sorbose; Stachyose; Succinate; Sucrose; sulfoacetate; Taurine; Thiamin; L-threonine; Thymidine; trimethylamine; Trimethylamine N-oxide; Trehalose; L-tryptophan; thiosulfate(2-); tetradecanoate (n-C14:0); Tyramine; L-tyrosine; uracil; Urea; Uridine; L-valine; Xanthine; aldehydo-D-xylose; Xylooligosaccharide, xylotetraose; Zinc.

Genes: Klebsiella_pneumoniae_CHS222__.RAST.CDS.2695, Klebsiella_pneumoniae_CHS222__.RAST.CDS.4892, Klebsiella_pneumoniae_CHS222__.RAST.CDS.1996, Klebsiella_pneumoniae_CHS222__.RAST.CDS.2003, Klebsiella_pneumoniae_CHS222__.RAST.CDS.2816, Klebsiella_pneumoniae_CHS222__.RAST.CDS.3924, Klebsiella_pneumoniae_CHS222__.RAST.CDS.5511, Klebsiella_pneumoniae_CHS222__.RAST.CDS.3017, Klebsiella_pneumoniae_CHS222__.RAST.CDS.2891, Klebsiella_pneumoniae_CHS222__.RAST.CDS.2036, Klebsiella_pneumoniae_CHS222__.RAST.CDS.1180, Klebsiella_pneumoniae_CHS222__.RAST.CDS.4239, Klebsiella_pneumoniae_CHS222__.RAST.CDS.2698, Klebsiella_pneumoniae_CHS222__.RAST.CDS.4701, Klebsiella_pneumoniae_CHS222__.RAST.CDS.1061, Klebsiella_pneumoniae_CHS222__.RAST.CDS.2697, Klebsiella_pneumoniae_CHS222__.RAST.CDS.3656, Klebsiella_pneumoniae_CHS222__.RAST.CDS.2282, Klebsiella_pneumoniae_CHS222__.RAST.CDS.2563, Klebsiella_pneumoniae_CHS222__.RAST.CDS.1406, Klebsiella_pneumoniae_CHS222__.RAST.CDS.3641, Klebsiella_pneumoniae_CHS222__.RAST.CDS.2296, Klebsiella_pneumoniae_CHS222__.RAST.CDS.439, Klebsiella_pneumoniae_CHS222__.RAST.CDS.2564, Klebsiella_pneumoniae_CHS222__.RAST.CDS.2284, Klebsiella_pneumoniae_CHS222__.RAST.CDS.2270, Klebsiella_pneumoniae_CHS222__.RAST.CDS.2280, Klebsiella_pneumoniae_CHS222__.RAST.CDS.2285, Klebsiella_pneumoniae_CHS222__.RAST.CDS.2507, Klebsiella_pneumoniae_CHS222__.RAST.CDS.231, Klebsiella_pneumoniae_CHS222__.RAST.CDS.2140, Klebsiella_pneumoniae_CHS222__.RAST.CDS.2264, Klebsiella_pneumoniae_CHS222__.RAST.CDS.2932, Klebsiella_pneumoniae_CHS222__.RAST.CDS.2287, Klebsiella_pneumoniae_CHS222__.RAST.CDS.4539, Klebsiella_pneumoniae_CHS222__.RAST.CDS.1325, Klebsiella_pneumoniae_CHS222__.RAST.CDS.2277, Klebsiella_pneumoniae_CHS222__.RAST.CDS.2303, Klebsiella_pneumoniae_CHS222__.RAST.CDS.2162, Klebsiella_pneumoniae_CHS222__.RAST.CDS.2699, Klebsiella_pneumoniae_CHS222__.RAST.CDS.438, Klebsiella_pneumoniae_CHS222__.RAST.CDS.2293, Klebsiella_pneumoniae_CHS222__.RAST.CDS.3463, Klebsiella_pneumoniae_CHS222__.RAST.CDS.2295, Klebsiella_pneumoniae_CHS222__.RAST.CDS.2288, Klebsiella_pneumoniae_CHS222__.RAST.CDS.2279, Klebsiella_pneumoniae_CHS222__.RAST.CDS.2278, Klebsiella_pneumoniae_CHS222__.RAST.CDS.2934, Klebsiella_pneumoniae_CHS222__.RAST.CDS.674, Klebsiella_pneumoniae_CHS222__.RAST.CDS.2274, Klebsiella_pneumoniae_CHS222__.RAST.CDS.3461, Klebsiella_pneumoniae_CHS222__.RAST.CDS.3907, Klebsiella_pneumoniae_CHS222__.RAST.CDS.736, Klebsiella_pneumoniae_CHS222__.RAST.CDS.443, Klebsiella_pneumoniae_CHS222__.RAST.CDS.2292, Klebsiella_pneumoniae_CHS222__.RAST.CDS.666, Klebsiella_pneumoniae_CHS222__.RAST.CDS.4691, Klebsiella_pneumoniae_CHS222__.RAST.CDS.3906, Klebsiella_pneumoniae_CHS222__.RAST.CDS.2817, Klebsiella_pneumoniae_CHS222__.RAST.CDS.2508, Klebsiella_pneumoniae_CHS222__.RAST.CDS.2283, Klebsiella_pneumoniae_CHS222__.RAST.CDS.4572, Klebsiella_pneumoniae_CHS222__.RAST.CDS.2273, Klebsiella_pneumoniae_CHS222__.RAST.CDS.2933, Klebsiella_pneumoniae_CHS222__.RAST.CDS.440, Klebsiella_pneumoniae_CHS222__.RAST.CDS.3181, Klebsiella_pneumoniae_CHS222__.RAST.CDS.2161, Klebsiella_pneumoniae_CHS222__.RAST.CDS.978, Klebsiella_pneumoniae_CHS222__.RAST.CDS.3331, Klebsiella_pneumoniae_CHS222__.RAST.CDS.2332, Klebsiella_pneumoniae_CHS222__.RAST.CDS.2035, Klebsiella_pneumoniae_CHS222__.RAST.CDS.1817, Klebsiella_pneumoniae_CHS222__.RAST.CDS.4046, Klebsiella_pneumoniae_CHS222__.RAST.CDS.2276, Klebsiella_pneumoniae_CHS222__.RAST.CDS.2294, Klebsiella_pneumoniae_CHS222__.RAST.CDS.2195, Klebsiella_pneumoniae_CHS222__.RAST.CDS.2281, Klebsiella_pneumoniae_CHS222__.RAST.CDS.2196, Klebsiella_pneumoniae_CHS222__.RAST.CDS.2290, Klebsiella_pneumoniae_CHS222__.RAST.CDS.3180, Klebsiella_pneumoniae_CHS222__.RAST.CDS.2302, Klebsiella_pneumoniae_CHS222__.RAST.CDS.3178, Klebsiella_pneumoniae_CHS222__.RAST.CDS.3660, Klebsiella_pneumoniae_CHS222__.RAST.CDS.2289, Klebsiella_pneumoniae_CHS222__.RAST.CDS.3955, Klebsiella_pneumoniae_CHS222__.RAST.CDS.749, Klebsiella_pneumoniae_CHS222__.RAST.CDS.1409, Klebsiella_pneumoniae_CHS222__.RAST.CDS.3251, Klebsiella_pneumoniae_CHS222__.RAST.CDS.2286, Klebsiella_pneumoniae_CHS222__.RAST.CDS.4241, Klebsiella_pneumoniae_CHS222__.RAST.CDS.1530, Klebsiella_pneumoniae_CHS222__.RAST.CDS.2272, Klebsiella_pneumoniae_CHS222__.RAST.CDS.2291, Klebsiella_pneumoniae_CHS222__.RAST.CDS.1176, Klebsiella_pneumoniae_CHS222__.RAST.CDS.441, Klebsiella_pneumoniae_CHS222__.RAST.CDS.1372, Klebsiella_pneumoniae_CHS222__.RAST.CDS.1140, Klebsiella_pneumoniae_CHS222__.RAST.CDS.1407, Klebsiella_pneumoniae_CHS222__.RAST.CDS.2936, Klebsiella_pneumoniae_CHS222__.RAST.CDS.2037, Klebsiella_pneumoniae_CHS222__.RAST.CDS.2144, Klebsiella_pneumoniae_CHS222__.RAST.CDS.2935, Klebsiella_pneumoniae_CHS222__.RAST.CDS.2701, Klebsiella_pneumoniae_CHS222__.RAST.CDS.2271, Klebsiella_pneumoniae_CHS222__.RAST.CDS.2020